Glutathione metabolism in Rahnella sikkimica

Class: Sulfur metabolism. Proteins placed by automatic annotation (unreviewed entries).

Member: gamma-glutamyltransferase (EC 2.3.2.2); glutathione gamma-glutamate hydrolase (EC 3.4.19.13). Genes: BV494_12035 (A0A2L1URM9)
  an N-terminal (5-L-glutamyl)-[peptide] + an alpha-amino acid = 5-L-glutamyl amino acid + an N-terminal L-alpha-aminoacyl-[peptide] [RHEA:23904]
  glutathione + H2O = L-cysteinylglycine + L-glutamate [RHEA:28807]
  an S-substituted glutathione + H2O = an S-substituted L-cysteinylglycine + L-glutamate [RHEA:59468]
